UDP-N-acetyl-alpha-D-glucosamine biosynthesis in Paracoccus haeundaensis

Class: Nucleotide-sugar biosynthesis. Proteins placed by automatic annotation (unreviewed entries).

Sub-pathway: UDP-N-acetyl-alpha-D-glucosamine from N-acetyl-alpha-D-glucosamine 1-phosphate
Step 1 of 1: UDP-N-acetylglucosamine diphosphorylase (EC 2.7.7.23); glucosamine-1-phosphate N-acetyltransferase (EC 2.3.1.157). Genes: glmU (FHD67_07850, A0A5C4R7K0)
  N-acetyl-alpha-D-glucosamine 1-phosphate + UTP + H(+) = UDP-N-acetyl-alpha-D-glucosamine + diphosphate [RHEA:13509]
  alpha-D-glucosamine 1-phosphate + acetyl-CoA = N-acetyl-alpha-D-glucosamine 1-phosphate + CoA + H(+) [RHEA:13725]
